Malonyl-CoA biosynthesis in Domibacillus antri

Class: Lipid metabolism. Proteins placed by automatic annotation (unreviewed entries).

Sub-pathway: malonyl-CoA from acetyl-CoA
Step 1 of 1: biotin carboxylase (EC 6.3.4.14). Genes: BTO30_04975 (A0A1Q8Q7K8)
  N(6)-biotinyl-L-lysyl-[protein] + hydrogencarbonate + ATP = N(6)-carboxybiotinyl-L-lysyl-[protein] + ADP + phosphate + H(+) [RHEA:13501]
Step 1 of 1: acetyl-CoA carboxytransferase (EC 2.1.3.15). Genes: accA (BTO30_08450, A0A1Q8Q5P2), accD (BTO30_08455, A0A1Q8Q5V0)
  N(6)-carboxybiotinyl-L-lysyl-[protein] + acetyl-CoA = N(6)-biotinyl-L-lysyl-[protein] + malonyl-CoA [RHEA:54728]
